AGORA2 Klebsiella oxytoca ERR2221348: Ubiquinone and other terpenoid-quinone biosynthesis
Organism: Klebsiella oxytoca ERR2221348
22 reactions and 17 genes.
Reactions are grouped by the subsystem they have in other AGORA2 strains.

1. oxidoreductase (2OMMBOX), EC 1.14.13.-
   2-Octaprenyl-3-methyl-6-methoxy-1,4-benzoquinone + NADPH + O2 → H2O + NADP+ + 2-Octaprenyl-3-methyl-5-hydroxy-6-methoxy-1,4-benzoquinone  (cytoplasm)
   Genes: ERR2221348.contigs.RAST.CDS.2900

2. 3-demethylubiquinone-9 3-o-methyltransferase (DMQMT2), EC 2.1.1.64
   S-Adenosyl-L-methionine + 2-Octaprenyl-3-methyl-5-hydroxy-6-methoxy-1,4-benzoquinone ⇌ S-Adenosyl-L-homocysteine + Ubiquinone-8  (cytoplasm)
   Genes: ERR2221348.contigs.RAST.CDS.5368

3. Chorismate pyruvate lyase (CHRPL), EC 4.1.3.40
   chorismate → 4-hydroxybenzoate + Pyruvate  (cytoplasm)
   Genes: ERR2221348.contigs.RAST.CDS.3023

4. Hydroxybenzoate octaprenyltransferase (HBZOPT), EC 2.5.1.39
   4-hydroxybenzoate + all-trans-Octaprenyl diphosphate → 3-Octaprenyl-4-hydroxybenzoate + Diphosphate  (cytoplasm)
   Genes: ERR2221348.contigs.RAST.CDS.3024

5. Octaprenyl-hydroxybenzoate decarboxylase (OPHBDC), EC 4.1.1.-
   3-Octaprenyl-4-hydroxybenzoate + H+ → 2-Octaprenylphenol + CO2  (cytoplasm)
   Genes: ERR2221348.contigs.RAST.CDS.1121 or ERR2221348.contigs.RAST.CDS.5582 or ERR2221348.contigs.RAST.CDS.5287 or ERR2221348.contigs.RAST.CDS.962

6. R04987 (NOPHMO), EC 1.14.13.-
   2-Octaprenylphenol + H+ + NADPH + O2 → 2-Octaprenyl-6-hydroxyphenol + H2O + NADP+  (cytoplasm)
   Genes: ERR2221348.contigs.RAST.CDS.1115

7. 2-octaprenyl-6-hydroxyphenol methylase (OHPHM), EC 2.1.1.222, 2.1.1.64
   2-Octaprenyl-6-hydroxyphenol + S-Adenosyl-L-methionine → 2-Octaprenyl-6-methoxyphenol + S-Adenosyl-L-homocysteine + H+  (cytoplasm)
   Genes: ERR2221348.contigs.RAST.CDS.5368

8. 2-octaprenyl-6-methoxyphenol hydroxylase (2OMPHH), EC 1.14.13.-
   2-Octaprenyl-6-methoxyphenol + O2 → 2-Octaprenyl-6-methoxy-1,4-benzoquinone + H2O  (cytoplasm)
   Genes: ERR2221348.contigs.RAST.CDS.938

9. 2-octaprenyl-6-methoxyphenol hydroxylase (anaerobic) (OMPHHX3), EC 1.14.13.-
   2-Octaprenyl-6-methoxyphenol + 2 ATP + 3 H2O + NAD+ → 2-Octaprenyl-6-methoxy-1,4-benzoquinol + 2 ADP + 3 H+ + NADH + 2 phosphate  (cytoplasm)

10. 2-Octaprenyl-6-methoxy-benzoquinol methylase (OMBZLM), EC 2.1.1.201
   2-Octaprenyl-6-methoxy-1,4-benzoquinol + S-Adenosyl-L-methionine → 2-Octaprenyl-3-methyl-6-methoxy- 1,4-benzoquinol + S-Adenosyl-L-homocysteine + H+  (cytoplasm)

11. 2-Octaprenyl-3-methyl-6-methoxy-1,4-benzoquinol hydroxylase (anaerobic) (OMMBLHX3), EC 1.14.13.-
   2-Octaprenyl-3-methyl-6-methoxy- 1,4-benzoquinol + 2 ATP + 3 H2O + NAD+ → 2-Octaprenyl-3-methyl-5-hydroxy-6-methoxy-1,4-benzoquinol + 2 ADP + 3 H+ + NADH + 2 phosphate  (cytoplasm)

12. 3-Dimethylubiquinonol 3-methyltransferase (DMQMT), EC 2.1.1.64
   2-Octaprenyl-3-methyl-5-hydroxy-6-methoxy-1,4-benzoquinol + S-Adenosyl-L-methionine → S-Adenosyl-L-homocysteine + H+ + Ubiquinol-8  (cytoplasm)

13. 2-Octaprenylphenol hydroxylase (anaerobic) (OPHHX3)
   2-Octaprenylphenol + 2 ATP + 3 H2O + NAD+ → 2-Octaprenyl-6-hydroxyphenol + 2 ADP + 3 H+ + NADH + 2 phosphate  (cytoplasm)

14. isochorismate synthase (ICHORS), EC 5.4.99.6
   chorismate ⇌ Isochorismate  (cytoplasm)
   Genes: ERR2221348.contigs.RAST.CDS.5339 or ERR2221348.contigs.RAST.CDS.116 or ERR2221348.contigs.RAST.CDS.5339

15. 2-succinyl-5-enolpyruvyl-6-hydroxy-3-cyclohexene-1-carboxylic-acid synthase (SEPHCHS), EC 2.2.1.9
   2-Oxoglutarate + H+ + Isochorismate → 2-Succinyl-5-enolpyruvyl-6-hydroxy-3-cyclohexene-1-carboxylate + CO2  (cytoplasm)
   Genes: ERR2221348.contigs.RAST.CDS.5340

16. 2-succinyl-6-hydroxy-2,4-cyclohexadiene-1-carboxylate synthase (SHCHCS3), EC 4.2.99.20
   2-Succinyl-5-enolpyruvyl-6-hydroxy-3-cyclohexene-1-carboxylate → 2-Succinyl-6-hydroxy-2,4-cyclohexadiene-1-carboxylate + Pyruvate  (cytoplasm)
   Genes: ERR2221348.contigs.RAST.CDS.5341

17. O-succinylbenzoate-CoA synthase (SUCBZS), EC 4.2.1.-
   2-Succinyl-6-hydroxy-2,4-cyclohexadiene-1-carboxylate → H2O + o-Succinylbenzoate  (cytoplasm)
   Genes: ERR2221348.contigs.RAST.CDS.5343

18. o-succinylbenzoate-CoA ligase (SUCBZL), EC 6.2.1.26
   ATP + CoA + o-Succinylbenzoate → AMP + Diphosphate + O-Succinylbenzoyl-CoA  (cytoplasm)
   Genes: ERR2221348.contigs.RAST.CDS.5344

19. 1,4-dihydroxy-2-naphthoyl-CoA synthase (DHNAS)
   H+ + O-Succinylbenzoyl-CoA → 1,4-Dihydroxy-2-naphthoyl-CoA + H2O  (cytoplasm)
   Genes: ERR2221348.contigs.RAST.CDS.5342

20. naphthoate synthase (NPHS), EC 4.1.3.36
   O-Succinylbenzoyl-CoA → CoA + 1,4-Dihydroxy-2-naphthoate  (cytoplasm)
   Genes: ERR2221348.contigs.RAST.CDS.5342

21. 1,4-dihydroxy-2-naphthoate octaprenyltransferase (DHNAOT4), EC 2.5.1.74
   1,4-Dihydroxy-2-naphthoate + H+ + all-trans-Octaprenyl diphosphate → 2-Demethylmenaquinol 8 + CO2 + Diphosphate  (cytoplasm)

22. S-adenosylmethione:2-demthylmenaquinole methyltransferase (menaquinone 8) (AMMQLT8), EC 2.1.1.163
   2-Demethylmenaquinol 8 + S-Adenosyl-L-methionine → S-Adenosyl-L-homocysteine + H+ + Menaquinol 8  (cytoplasm)

Genes: ERR2221348.contigs.RAST.CDS.2900, ERR2221348.contigs.RAST.CDS.938, ERR2221348.contigs.RAST.CDS.3023, ERR2221348.contigs.RAST.CDS.5342, ERR2221348.contigs.RAST.CDS.5368, ERR2221348.contigs.RAST.CDS.3024, ERR2221348.contigs.RAST.CDS.5339, ERR2221348.contigs.RAST.CDS.116, ERR2221348.contigs.RAST.CDS.1115, ERR2221348.contigs.RAST.CDS.1121, ERR2221348.contigs.RAST.CDS.5582, ERR2221348.contigs.RAST.CDS.5287, ERR2221348.contigs.RAST.CDS.962, ERR2221348.contigs.RAST.CDS.5340, ERR2221348.contigs.RAST.CDS.5341, ERR2221348.contigs.RAST.CDS.5344, ERR2221348.contigs.RAST.CDS.5343